MapMan bin: Amino acid metabolism > biosynthesis > aspartate family > asparagine > asparagine aminotransaminase
Species: Hordeum vulgare
Database: MapMan bin assignment (PLAZA 5.0)
Identifier: 4.1.2.1.3
Parent bin: Amino acid metabolism > biosynthesis > aspartate family > asparagine

Genes assigned to this bin (1):
- Horvu_MOREX_7H01G298800
